MapMan bin: cell > division;RNA > processing
Species: Chlamydomonas reinhardtii
Database: MapMan bin assignment (MapMan 3, JGI v5.5)
Parent bin: cell > division;RNA
Child terms with annotated genes: cell > division;RNA > processing > ribonucleases (1)

Genes assigned to this bin (1):
- CHLRE_06g278097v5 (uncharacterized protein)

Further genes annotated to more specific terms (1):
CHLRE_12g507250v5
